A KEGG organism pathway
Organism: Mustela lutreola (European mink) (Eukaryotes > Animals > Mammals > Carnivora)
Derived from the reference map by orthology, which does not show that the pathway is active here.

Interactions and regulation (reference wiring, genes placed by orthology):
Hydrochloric acid activates 131813472 [PGA]/131813484 [PGA].

Genes:
131813472: pepsin F-like [K06002; EC 3.4.23.1]
131813484: pepsin A [K06002; EC 3.4.23.1]
131829866: serine protease 1-like [K01312; EC 3.4.21.4]
131829869: anionic trypsin [K01312; EC 3.4.21.4]
131830457: serine protease 1-like isoform X1 [K01312; EC 3.4.21.4]
131830458: serine protease 1 [K01312; EC 3.4.21.4]
131818713: chymotrypsinogen B-like [K01310; EC 3.4.21.1]
131817947: chymotrypsinogen 2-like [K01310; EC 3.4.21.1]
131818054: chymotrypsinogen 2 [K01310; EC 3.4.21.1]
131818063: chymotrypsinogen 2-like [K01310; EC 3.4.21.1]
131818127: chymotrypsinogen 2-like [K01310; EC 3.4.21.1]
CTRL (131818653): chymotrypsin-like protease CTRL-1 [K09632; EC 3.4.21.-]
131809466: proproteinase E [K01345; EC 3.4.21.70]
CPA1 (131830442): carboxypeptidase A1 [K08779; EC 3.4.17.1]
CPA2 (131829764): carboxypeptidase A2 isoform X1 [K01298; EC 3.4.17.15]
CPA3 (131825025): mast cell carboxypeptidase A isoform X1 [K08780; EC 3.4.17.1]
CPB1 (131825903): carboxypeptidase B [K01291; EC 3.4.17.2]
CPB2 (131813929): carboxypeptidase B2 isoform X1 [K01300; EC 3.4.17.20]
SLC9A3 (131831517): sodium/hydrogen exchanger 3 isoform X1 [K12040]
SLC15A1 (131813905): solute carrier family 15 member 1 [K14206]
131814682: sodium/potassium-transporting ATPase subunit alpha-4 [K01539; EC 7.2.2.13]
131814683: sodium/potassium-transporting ATPase subunit alpha-2 [K01539; EC 7.2.2.13]
ATP1A1 (131808884): sodium/potassium-transporting ATPase subunit alpha-1 isoform X1 [K01539; EC 7.2.2.13]
ATP1A3 (131817352): sodium/potassium-transporting ATPase subunit alpha-3 [K01539; EC 7.2.2.13]
131812672: sodium/potassium-transporting ATPase subunit beta-3-like [K01540]
ATP1B1 (131814609): sodium/potassium-transporting ATPase subunit beta-1 [K01540]
ATP1B4 (131821956): protein ATP1B4 isoform X1 [K01540]
ATP1B2 (131816472): sodium/potassium-transporting ATPase subunit beta-2 isoform X1 [K01540]
ATP1B3 (131825057): sodium/potassium-transporting ATPase subunit beta-3 isoform X1 [K01540]
KCNN4 (131817526): intermediate conductance calcium-activated potassium channel protein 4 isoform X1 [K04945]
KCNK5 (131833924): potassium channel subfamily K member 5 [K04916]
KCNQ1 (131817508): potassium voltage-gated channel subfamily KQT member 1 isoform X1 [K04926]
KCNJ13 (131827327): inward rectifier potassium channel 13 [K05006]
SLC38A2 (131838852): sodium-coupled neutral amino acid symporter 2 isoform X1 [K14207]
MME (131824962): neprilysin [K01389; EC 3.4.24.11]
MEP1A (131834065): meprin A subunit alpha [K01395; EC 3.4.24.18]
MEP1B (131811251): meprin A subunit beta [K08606; EC 3.4.24.63]
ACE2 (131821656): angiotensin-converting enzyme 2 [K09708; EC 3.4.17.23]
PRCP (131840187): lysosomal Pro-X carboxypeptidase [K01285; EC 3.4.16.2]
DPP4 (131827169): dipeptidyl peptidase 4 isoform X1 [K01278; EC 3.4.14.5]
XPNPEP2 (131821692): xaa-Pro aminopeptidase 2 [K14208; EC 3.4.11.9]
SLC1A1 (131812371): excitatory amino acid transporter 3 [K05612]
SLC1A5 (131818121): neutral amino acid transporter B(0) [K05616]
SLC8A3 (131836744): sodium/calcium exchanger 3 isoform X1 [K05849]
SLC8A1 (131840489): sodium/calcium exchanger 1 isoform X1 [K05849]
SLC8A2 (131818324): sodium/calcium exchanger 2 [K05849]
SLC6A19 (131831535): sodium-dependent neutral amino acid transporter B(0)AT1 [K05334]
SLC3A2 (131814279): 4F2 cell-surface antigen heavy chain [K06519]
SLC7A8 (131836357): large neutral amino acids transporter small subunit 2 isoform X1 [K13781]
SLC36A4 (131839361): neutral amino acid uniporter 4 isoform X1 [K14209]
SLC36A3 (131831340): proton-coupled amino acid transporter 3 isoform X1 [K14209]
SLC36A2 (131831795): proton-coupled amino acid transporter 2 [K14209]
SLC36A1 (131831796): proton-coupled amino acid transporter 1 isoform X1 [K14209]
SLC16A10 (131833502): monocarboxylate transporter 10 [K08187]
SLC3A1 (131808526): neutral and basic amino acid transport protein rBAT isoform X1 [K14210]
131807324: b(0,+)-type amino acid transporter 1-like isoform X1 [K13868]
SLC7A9 (131817534): B(0,+)-type amino acid transporter 1 [K13868]
SLC7A7 (131836342): Y+L amino acid transporter 1 [K13867]
ELN (131819417): elastin isoform X1 [K14211]
COL1A2 (131829390): collagen alpha-2(I) chain [K06236]
COL1A1 (131816171): collagen alpha-1(I) chain [K06236]
COL2A1 (131839774): collagen alpha-1(II) chain [K19719]
COL3A1 (131827678): collagen alpha-1(III) chain [K19720]
COL4A4 (131827372): collagen alpha-4(IV) chain isoform X1 [K06237]
COL4A3 (131827373): collagen alpha-3(IV) chain isoform X1 [K06237]
COL4A6 (131820789): collagen alpha-6(IV) chain isoform X1 [K06237]
COL4A2 (131813524): collagen alpha-2(IV) chain isoform X1 [K06237]
COL4A1 (131813526): collagen alpha-1(IV) chain isoform X1 [K06237]
COL4A5 (131822161): collagen alpha-5(IV) chain [K06237]
COL11A2 (131834263): collagen alpha-2(XI) chain isoform X1 [K19721]
COL5A2 (131827677): collagen alpha-2(V) chain isoform X1 [K19721]
COL27A1 (131812522): collagen alpha-1(XXVII) chain isoform X1 [K19721]
COL5A1 (131813195): collagen alpha-1(V) chain isoform X1 [K19721]
COL5A3 (131823496): collagen alpha-3(V) chain isoform X1 [K19721]
COL24A1 (131809538): collagen alpha-1(XXIV) chain isoform X1 [K19721]
COL11A1 (131809782): collagen alpha-1(XI) chain isoform X1 [K19721]
COL6A3 (131827294): collagen alpha-3(VI) chain isoform X1 [K06238]
131824529: collagen alpha-4(VI) chain-like isoform X1 [K06238]
COL6A5 (131824531): collagen alpha-5(VI) chain [K06238]
COL6A6 (131824532): collagen alpha-6(VI) chain [K06238]
COL6A1 (131825485): collagen alpha-1(VI) chain [K06238]
COL6A2 (131825488): collagen alpha-2(VI) chain [K06238]
COL7A1 (131823895): collagen alpha-1(VII) chain [K16628]
COL8A2 (131809583): collagen alpha-2(VIII) chain [K23455]
COL8A1 (131825204): collagen alpha-1(VIII) chain isoform X1 [K23455]
COL9A1 (131834157): collagen alpha-1(IX) chain isoform X1 [K08131]
COL9A3 (131807495): collagen alpha-3(IX) chain [K08131]
COL9A2 (131810003): collagen alpha-2(IX) chain isoform X1 [K08131]
COL10A1 (131833475): collagen alpha-1(X) chain [K19479]
COL12A1 (131834182): collagen alpha-1(XII) chain isoform X1 [K08132]
COL13A1 (131828878): collagen alpha-1(XIII) chain isoform X1 [K16617]
COL14A1 (131826454): collagen alpha-1(XIV) chain isoform X1 [K08133]
COL15A1 (131812629): collagen alpha-1(XV) chain [K08135]
COL16A1 (131809265): collagen alpha-1(XVI) chain isoform X1 [K24339]
COL17A1 (131830724): collagen alpha-1(XVII) chain isoform X1 [K07603]
COL18A1 (131825478): collagen alpha-1(XVIII) chain isoform X1 [K06823]
COL19A1 (131834156): collagen alpha-1(XIX) chain isoform X1 [K24340]
COL20A1 (131807712): LOW QUALITY PROTEIN: collagen alpha-1(XX) chain [K24357]
COL21A1 (131834124): collagen alpha-1(XXI) chain isoform X1 [K16629]
COL22A1 (131826372): collagen alpha-1(XXII) chain isoform X1 [K16630]
COL23A1 (131832628): collagen alpha-1(XXIII) chain [K24355]
COL25A1 (131829428): collagen alpha-1(XXV) chain [K24356]
COL26A1 (131819739): collagen alpha-1(XXVI) chain isoform X1 [K24358]
COL28A1 (131829424): collagen alpha-1(XXVIII) chain [K23619]

Compounds on the reference map, across all species:
CO2; Ammonia; L-Glutamate; Acetate; Glycine; L-Alanine; L-Lysine; L-Aspartate; L-Arginine; L-Glutamine; L-Serine; L-Methionine; Calcium cation; L-Tryptophan; L-Phenylalanine; H+; L-Tyrosine; L-Cysteine; beta-Alanine; L-Leucine; Putrescine; L-Histidine; Phenol; L-Proline; L-Asparagine; Propanoate; L-Valine; L-Threonine; Potassium cation; Butanoic acid; Hydrogen; Histamine; L-Isoleucine; Indole; Tyramine; L-Cystine; Hydrochloric acid; Sodium cation; Methane; 4-Cresol; Cadaverine; Piperidine; 2-Methylpropanoate; Branched chain fatty acid; 3-Methylbutanoic acid; L-Pyrrolysine; 2-Methylbutyrate

Name of this pathway: Protein digestion and absorption - Mustela lutreola (European mink)
KEGG pathway mlk04974
Class: Organismal Systems > Digestive system

Protein is a dietary component essential for nutritional homeostasis in humans. Normally, ingested protein undergoes a complex series of degradative processes following the action of gastric, pancreatic and small intestinal enzymes. The result of this proteolytic activity is a mixture of amino acids and small peptides. Amino acids (AAs) are transported into the enterocyte (intestinal epithelial cell) by a variety of AA transporters that are specific for cationic (basic) AA, neutral AA, and anionic (acidic) AA. Small peptides are absorbed into enterocytes by the PEPT1 transporter. Inside enterocytes peptides are hydrolyzed, and the resulting amino acids are released together with those absorbed by AA transporters into blood via multiple, basolateral, AA transporters. Hydrolysis-resistant peptides, however, are transported out of the cells by a basolateral peptide transporter that has not been identified molecularly.

Related pathways:
Alanine, aspartate and glutamate metabolism; Tight junction; Gastric acid secretion; Pancreatic secretion
